Organism: Fodinibius salipaludis. Proteins placed by automatic annotation (unreviewed entries).

Sub-pathway: thiamine diphosphate from thiamine phosphate
Step 1 of 1: thiamine-phosphate kinase (EC 2.7.4.16). Genes: thiL (CK503_13210, A0A2A2G8G5)
  thiamine phosphate + ATP = thiamine diphosphate + ADP [RHEA:15913]

Pathway: thiamine diphosphate biosynthesis (cofactor biosynthesis) in Fodinibius salipaludis.
